L-phenylalanine degradation in Polaribacter irgensii 23-P

Class: Amino-acid degradation. Proteins placed by automatic annotation (unreviewed entries).

Other members. Genes: PI23P_10225 (A4C0Q4)
